Organism: Olea europaea
Source: MapMan bin assignment (PLAZA 5.0)

Genes assigned to this bin (1):
- Oeu063902.1

MapMan bin: RNA processing > RNA modification > mRNA methylation > N6-methylated AMP degradation > N6-methylated-AMP deaminase (MAPDA/ADAL)
Identifier: 16.5.8.4.1
Parent bin: RNA processing > RNA modification > mRNA methylation > N6-methylated AMP degradation
